MapMan bin: Nucleotide metabolism > purines
Species: Brassica oleracea
Database: MapMan bin assignment (PLAZA 5.0)
Identifier: 6.1
Parent bin: Nucleotide metabolism
Child terms with annotated genes: Nucleotide metabolism > purines > ribonucleotide (RN) anabolism (23); Nucleotide metabolism > purines > GMP biosynthesis (6); Nucleotide metabolism > purines > salvage pathway (10); Nucleotide metabolism > purines > phosphotransfers (14); Nucleotide metabolism > purines > catabolism (16); Nucleotide metabolism > purines > extracellular ATP (14)

Nucleotide metabolism > purines > ribonucleotide (RN) anabolism (23):
BolC1t00021H BolC1t00397H BolC1t01210H BolC1t04259H BolC2t06646H BolC2t08589H BolC3t14843H BolC3t17429H BolC3t20388H BolC4t22966H BolC4t25034H BolC4t28117H BolC5t29546H BolC5t31778H BolC6t37446H BolC6t37619H BolC6t38461H BolC6t39873H BolC7t41134H BolC7t45473H BolC8t48951H BolC8t50632H BolC8t50920H

Nucleotide metabolism > purines > GMP biosynthesis (6):
BolC6t40353H, BolC4t22551H, BolC9t56140H, BolC9t54762H, BolC4t28156H, BolC5t30176H

Nucleotide metabolism > purines > salvage pathway (10):
- BolC1t05431H
- BolC2t06446H
- BolC3t19671H
- BolC3t20709H
- BolC5t31332H
- BolC6t38057H
- BolC6t39632H
- BolC6t40440H
- BolC7t45688H
- BolC9t59393H

Nucleotide metabolism > purines > phosphotransfers (14):
- BolC8t50910H
- BolC3t18572H
- BolC4t28077H
- BolC9t53842H
- BolC4t25038H
- BolC3t14810H
- BolC4t22449H
- BolC5t34759H
- BolC8t48045H
- BolC3t15676H
- BolC3t16206H
- BolC6t37610H
- BolC7t44394H
- BolC9t53379H

Nucleotide metabolism > purines > catabolism (16):
BolC7t45360H, BolC6t39952H, BolC4t22828H, BolC1t00384H, BolC7t45575H, BolC1t02493H, BolC3t16430H, BolC8t52694H, BolC7t43148H, BolC2t07462H, BolC9t53105H, BolC7t41872H, BolC6t38397H, BolC3t14745H, BolC9t56124H, BolC7t44577H

Nucleotide metabolism > purines > extracellular ATP (14):
- BolC4t24288H
- BolC2t10030H
- BolC5t29955H
- BolC9t56104H
- BolC9t56763H
- BolC1t03825H
- BolC2t06919H
- BolC9t56105H
- BolC7t43869H
- BolC8t52140H
- BolC9t57649H
- BolC9t58631H
- BolC1t03822H
- BolC9t56102H
